Organism: Gallus gallus

Receptors in cell-cell communication lists:
1. ITGA5: listed by ConnectomeDB2025; inferred from the human pair; PMID 12807887, 20686071
2. ITGAV (Integrin alpha-V): listed by ConnectomeDB2025; inferred from the human pair; PMID 12807887, 17158881, 20686071
3. ITGB1 (Integrin beta-1): listed by ConnectomeDB2025; inferred from the human pair; PMID 20686071
4. ITGB3: listed by ConnectomeDB2025; inferred from the human pair; PMID 12807887, 17158881, 20686071
5. ITGB6: listed by ConnectomeDB2025; inferred from the human pair; PMID 17158881

Ligand: FBN1